Metabolic network bigg_STM_v1_0 of Salmonella typhimurium (strain LT2 / SGSC1412 / ATCC 700720): one group of reactions.

- O-Phospho-4-hydroxy-L-threonine:2-oxoglutarate aminotransferase (OHPBAT): 2-oxoglutarate + 4-(phosphooxy)-L-threonine <=> (R)-3-hydroxy-2-oxo-4-phosphooxybutanoate + L-glutamate [cytoplasm]. Genes: serC
- Putrescine Transaminase (PTRCTA): putrescine + 2-oxoglutarate => 4-aminobutanal + L-glutamate [cytoplasm]. Genes: oat
- Succinyldiaminopimelate transaminase (SDPTA): 2-oxoglutarate + N-succinyl-(2S,6S)-2,6-diaminopimelate <=> (S)-2-succinylamino-6-oxoheptanedioate + L-glutamate [cytoplasm]. Genes: argD
- Succinylornithine transaminase (SOTA): N(2)-succinyl-L-ornithine + 2-oxoglutarate => N-succinyl-L-glutamate 5-semialdehyde + L-glutamate [cytoplasm]. Genes: astC
- UDP-4''-ketopentose:UDP-4-amino-4-deoxy-L-arabinose aminotransferase (UDPKAAT): 2-oxoglutarate + UDP-4-amino-4-deoxy-beta-L-arabinose <=> UDP-beta-L-threo-pentopyranos-4-ulose + L-glutamate [cytoplasm]. Genes: yfbE
- Valine-pyruvate aminotransferase (VPAMTr): L-alanine + 3-methyl-2-oxobutanoate => L-valine + pyruvate [cytoplasm]. Genes: avtA
- Phenylalanine transaminase (PHETA1): 2-oxoglutarate + L-phenylalanine <=> 3-phenylpyruvate + L-glutamate [cytoplasm]. Genes: aspC or ilvE or tyrB
- DTDP-4-amino-4,6-dideoxy-D-glucose transaminase (TDPAGTA): dTDP-4-dehydro-6-deoxy-alpha-D-glucose + L-glutamate => dTDP-4-amino-4,6-dideoxy-alpha-D-glucose + 2-oxoglutarate [cytoplasm]. Genes: wecE
- Adenosylmethionine-8-amino-7-oxononanoate transaminase (AMAOTr): (7R,8S)-7,8-diammoniononanoate + S-Adenosyl-4-methylthio-2-oxobutanoate <=> S-adenosyl-L-methionine + (8S)-8-amino-7-oxononanoate [cytoplasm]. Genes: bioA
- Tyrosine transaminase (TYRTA): 2-oxoglutarate + L-tyrosine <=> 3-(4-hydroxyphenyl)pyruvate + L-glutamate [cytoplasm]. Genes: aspC or tyrB
- Glutamine-fructose-6-phosphate transaminase (GF6PTA): beta-D-fructose 6-phosphate + L-glutamine => alpha-D-glucosamine 6-phosphate + L-glutamate [cytoplasm]. Genes: glmS
- Phosphoserine transaminase (PSERT): 3-phosphooxypyruvate + L-glutamate => O-phospho-L-serine + 2-oxoglutarate [cytoplasm]. Genes: serC
- Isoleucine transaminase (ILETA): 3-methyl-2-oxopentanoate + L-glutamate <=> L-isoleucine + 2-oxoglutarate [cytoplasm]. Genes: ilvE
- Aspartate transaminase (ASPTA): L-aspartate + 2-oxoglutarate <=> oxaloacetate + L-glutamate [cytoplasm]. Genes: aspC
- Leucine transaminase (irreversible) (LEUTAi): 4-methyl-2-oxopentanoate + L-glutamate => L-leucine + 2-oxoglutarate [cytoplasm]. Genes: ilvE or tyrB
- 4-aminobutyrate transaminase (ABTA): 2-oxoglutarate + 4-aminobutanoate => succinate semialdehyde + L-glutamate [cytoplasm]. Genes: gabT
- Acetylornithine transaminase (ACOTA): N-acetyl-L-glutamate 5-semialdehyde + L-glutamate <=> 2-oxoglutarate + N(2)-acetyl-L-ornithine [cytoplasm]. Genes: argD or astC
- 4-amino-4-deoxychorismate synthase (ADCS): chorismate + L-glutamine => 4-amino-4-deoxychorismate + L-glutamate [cytoplasm]. Genes: pabA and pabB
- 2 aminoethylphosphonate pyruvate transaminase (AEPPYRTA): (2-aminoethyl)phosphonate + pyruvate => L-alanine + phosphonoacetaldehyde [cytoplasm]. Genes: phnW
- D-alanine transaminase (ALATA_D2): D-alanine + pyridoxal 5'-phosphate => pyruvate + pyridoxamine 5'-phosphate [cytoplasm]. Genes: glyA or ltaA
- L-alanine transaminase (ALATA_L): L-alanine + 2-oxoglutarate <=> pyruvate + L-glutamate [cytoplasm]
- Alanine transaminase (ALATA_L2): L-alanine + pyridoxal 5'-phosphate => pyruvate + pyridoxamine 5'-phosphate [cytoplasm]. Genes: glyA or ltaA
- Histidinol-phosphate transaminase (HSTPT): 3-(imidazol-4-yl)-2-oxopropyl phosphate + L-glutamate => 2-oxoglutarate + L-histidinol phosphate [cytoplasm]. Genes: hisC
- 2-keto-4-methylthiobutyrate transamination (UNK3): 4-methylsulfanyl-2-oxobutanoate + L-glutamate => 2-oxoglutarate + L-methionine [cytoplasm]. Genes: tyrB
- Valine transaminase (VALTA): L-valine + 2-oxoglutarate <=> 3-methyl-2-oxobutanoate + L-glutamate [cytoplasm]. Genes: ilvE

Group: Transferases: transferring nitrogenous groups (EC 2.6)
